Peroxisome - Xanthomonas hydrangeae
KEGG pathway xhd04146
Organism: Xanthomonas hydrangeae (Prokaryotes > Bacteria > other Gammaproteobacteria > Xanthomonas)
Projected from a reference pathway through KEGG orthologs, so not all of it need apply to this organism.
Class: Cellular Processes > Transport and catabolism

## Genes
  fadD (LMG31886_24290): Long-chain-fatty-acid--CoA ligase [K01897; EC 6.2.1.3]
  nudC (LMG31886_05830): NADH pyrophosphatase [K03426; EC 3.6.1.22]
  icd (LMG31886_39770): Isocitrate dehydrogenase [NADP] [K00031; EC 1.1.1.42]
  liuE (LMG31886_24530): 3-hydroxy-3-isohexenylglutaryl-CoA/hydroxy-methylglutaryl-CoA lyase [K01640; EC 4.1.3.4]
  katE (LMG31886_31270): Catalase C [K03781; EC 1.11.1.6]
  srpA (LMG31886_40950): Catalase-related peroxidase [K03781; EC 1.11.1.6]
  katB (LMG31886_41430): Catalase [K03781; EC 1.11.1.6]
  yojM_1 (LMG31886_02280): Superoxide dismutase-like protein YojM [K04565; EC 1.15.1.1]
  yojM_2 (LMG31886_02290): Superoxide dismutase-like protein YojM [K04565; EC 1.15.1.1]
  sodB_1 (LMG31886_16690): Superoxide dismutase [Fe] [K04564; EC 1.15.1.1]
  sodB_2 (LMG31886_18930): Superoxide dismutase [Mn/Fe] [K04564; EC 1.15.1.1]
